Lysine degradation in unclassified Lactobacillus (metagenomic species pangenome msp_1208)
Subsystem of Gut microbiome atlas model msp_1208, a genome-scale metabolic model of unclassified Lactobacillus (metagenomic species pangenome msp_1208). It holds 3 reactions.
The model file names no subsystems; reactions are grouped by the subsystem or pathway that their identifiers have in BiGG, VMH, KEGG or MetaCyc, so a group may be only a fragment of its pathway.

reaction | equation | compartment | EC | gene rule | PMID
L-Lysine carboxy-lyase | L-Lysine + H+ => CO2 + Cadaverine | cytosol | 4.1.1.18 | - | -
L-3-Aminobutyryl-CoA ammonia-lyase | L-3-Aminobutyryl-CoA => NH3 + Crotonyl-CoA | cytosol | 4.3.1.14 | - | -
5,10-Methylenetetrahydrofolate:glycine hydroxymethyltransferase | Glycine + 4-Trimethylammoniobutanal <=> 3-Hydroxy-N6,N6,N6-trimethyl-L-lysine | cytosol | 2.1.2.1, 4.1.2.- | - | -